A KEGG organism pathway
Organism: Salimicrobium jeotgali (Prokaryotes > Bacteria > Bacilli > Salimicrobium)
Genes are placed on KEGG's reference pathway by orthology. The organism may not use every step.

Reaction sequence 1:
1. L-Ornithine <=> L-Glutamate 5-semialdehyde. L-Ornithine + 2-Oxoglutarate <=> L-Glutamate 5-semialdehyde + L-Glutamate (R00667, EC 2.6.1.13). Catalysed by ornithine--oxo-acid transaminase: AAV35_009335.
2. L-Glutamate 5-semialdehyde <=> (S)-1-Pyrroline-5-carboxylate. L-Glutamate 5-semialdehyde <=> (S)-1-Pyrroline-5-carboxylate + H2O (R03314). Non-enzymatic.
3. (S)-1-Pyrroline-5-carboxylate <=> L-Proline. L-Proline + NAD+ <=> (S)-1-Pyrroline-5-carboxylate + NADH + H+ (R01248, EC 1.5.1.2). Catalysed by pyrroline-5-carboxylate reductase: AAV35_009790. Alternatively: L-Proline + NADP+ <=> (S)-1-Pyrroline-5-carboxylate + NADPH + H+ (R01251, EC 1.5.1.2). Catalysed by pyrroline-5-carboxylate reductase: AAV35_009790.
4. L-Proline => (S)-1-Pyrroline-5-carboxylate. L-Proline + Quinone <=> (S)-1-Pyrroline-5-carboxylate + Hydroquinone (R01253, EC 1.5.5.2). Catalysed by proline dehydrogenase: AAV35_010450.

Reaction sequence 2 (genes listed for only part of it):
1. L-Arginine => Agmatine. Reaction R00566. No gene is listed for this step.
2. Agmatine => Putrescine. Reaction R01157. No gene is listed for this step.
3. New starting compound: S-Adenosyl-L-methionine => S-Adenosylmethioninamine. S-Adenosyl-L-methionine + H+ <=> S-Adenosylmethioninamine + CO2 (R00178, EC 4.1.1.50). Catalysed by S-adenosylmethionine decarboxylase: AAV35_004730.
4. S-Adenosylmethioninamine + Putrescine => Spermidine. S-Adenosylmethioninamine + Putrescine <=> 5'-Methylthioadenosine + Spermidine (R01920, EC 2.5.1.16). Catalysed by spermidine synthase: AAV35_004610.

Further reactions:
  N4-Acetylaminobutanal => 4-Acetamidobutanoate. N4-Acetylaminobutanal + NAD+ + H2O <=> 4-Acetamidobutanoate + NADH + H+ (R05050, EC 1.2.1.3). Catalysed by aldehyde dehydrogenase (NAD+): AAV35_005870, AAV35_010790.
  L-Glutamate 5-semialdehyde => L-Glutamate. L-Glutamate 5-semialdehyde + NADP+ + H2O <=> L-Glutamate + NADPH + H+ (R13148, EC 1.2.1.88). Catalysed by 1-pyrroline-5-carboxylate dehydrogenase: AAV35_010445.
  L-Arginine => L-Ornithine. L-Arginine + H2O <=> L-Ornithine + Urea (R00551, EC 3.5.3.1). Catalysed by arginase: AAV35_012380.
  N(omega)-Hydroxyarginine => Nitric oxide. 2 N(omega)-Hydroxyarginine + Reduced flavodoxin + 2 Oxygen <=> 2 L-Citrulline + 2 Nitric oxide + Oxidized flavodoxin + 2 H2O (R11713, EC 1.14.14.47). Catalysed by nitric-oxide synthase, bacterial: AAV35_008390.
  4-Guanidinobutanamide => 4-Guanidinobutanoate. 4-Guanidinobutanamide + H2O <=> 4-Guanidinobutanoate + Ammonia (R03180, EC 3.5.1.4). Catalysed by amidase: AAV35_001570, AAV35_002880.
  L-Arginine => N(omega)-Hydroxyarginine. 2 L-Arginine + 2 Reduced flavodoxin + 2 Oxygen <=> 2 N(omega)-Hydroxyarginine + 2 Oxidized flavodoxin + 2 H2O (R11712, EC 1.14.14.47). Catalysed by nitric-oxide synthase, bacterial: AAV35_008390.
  4-Aminobutyraldehyde => 4-Aminobutanoate. 4-Aminobutyraldehyde + NADP+ + H2O <=> 4-Aminobutanoate + NADPH + H+ (R01986, EC 1.2.1.3). Catalysed by aldehyde dehydrogenase (NAD+): AAV35_005870, AAV35_010790.
  4-Aminobutyraldehyde => 4-Aminobutanoate. 4-Aminobutyraldehyde + NAD+ + H2O <=> 4-Aminobutanoate + NADH + H+ (R02549, EC 1.2.1.3). Catalysed by aldehyde dehydrogenase (NAD+): AAV35_005870, AAV35_010790.
  Putrescine => N-Acetylputrescine. Acetyl-CoA + Putrescine <=> CoA + N-Acetylputrescine (R01154, EC 2.3.1.57). Catalysed by diamine N-acetyltransferase: AAV35_000985.
  Creatinine => N-Methylhydantoin. Creatinine + H2O <=> N-Methylhydantoin + Ammonia (R02922, EC 3.5.4.21). Catalysed by cytosine/creatinine deaminase: AAV35_008920.
  L-Glutamate 5-semialdehyde => L-Glutamate. L-Glutamate 5-semialdehyde + NAD+ + H2O <=> L-Glutamate + NADH + H+ (R00245, EC 1.2.1.88). Catalysed by 1-pyrroline-5-carboxylate dehydrogenase: AAV35_010445.
  (S)-1-Pyrroline-5-carboxylate => L-Glutamate. (S)-1-Pyrroline-5-carboxylate + NAD+ + 2 H2O <=> L-Glutamate + NADH + H+ (R00707, EC 1.2.1.88). Catalysed by 1-pyrroline-5-carboxylate dehydrogenase: AAV35_010445.
  L-1-Pyrroline-3-hydroxy-5-carboxylate => Hydroxyproline. Hydroxyproline + NAD+ <=> L-1-Pyrroline-3-hydroxy-5-carboxylate + NADH + H+ (R03291, EC 1.5.1.2). Catalysed by pyrroline-5-carboxylate reductase: AAV35_009790.
  L-1-Pyrroline-3-hydroxy-5-carboxylate => Hydroxyproline. Hydroxyproline + NADP+ <=> L-1-Pyrroline-3-hydroxy-5-carboxylate + NADPH + H+ (R03293, EC 1.5.1.2). Catalysed by pyrroline-5-carboxylate reductase: AAV35_009790.
  L-4-Hydroxyglutamate semialdehyde => L-erythro-4-Hydroxyglutamate. L-erythro-4-Hydroxyglutamate + NADH + H+ <=> L-4-Hydroxyglutamate semialdehyde + NAD+ + H2O (R05051, EC 1.2.1.88). Catalysed by 1-pyrroline-5-carboxylate dehydrogenase: AAV35_010445.
  L-erythro-4-Hydroxyglutamate => (4R)-4-Hydroxy-2-oxoglutarate. L-erythro-4-Hydroxyglutamate + 2-Oxoglutarate <=> (4R)-4-Hydroxy-2-oxoglutarate + L-Glutamate (R05052, EC 2.6.1.1). Catalysed by aspartate aminotransferase: AAV35_006245.
  L-erythro-4-Hydroxyglutamate => (4R)-4-Hydroxy-2-oxoglutarate. D-Aspartate + (4R)-4-Hydroxy-2-oxoglutarate <=> Oxaloacetate + L-erythro-4-Hydroxyglutamate (R05053, EC 2.6.1.21). Catalysed by D-alanine transaminase: AAV35_009720.
  L-1-Pyrroline-3-hydroxy-5-carboxylate => L-erythro-4-Hydroxyglutamate. L-1-Pyrroline-3-hydroxy-5-carboxylate + NAD+ + 2 H2O <=> L-erythro-4-Hydroxyglutamate + NADH + H+ (R04444, EC 1.2.1.88). Catalysed by 1-pyrroline-5-carboxylate dehydrogenase: AAV35_010445.
  L-1-Pyrroline-3-hydroxy-5-carboxylate => L-erythro-4-Hydroxyglutamate. L-1-Pyrroline-3-hydroxy-5-carboxylate + NADP+ + 2 H2O <=> L-erythro-4-Hydroxyglutamate + NADPH + H+ (R04445, EC 1.2.1.88). Catalysed by 1-pyrroline-5-carboxylate dehydrogenase: AAV35_010445.

Name of this pathway: Arginine and proline metabolism - Salimicrobium jeotgali
KEGG pathway sje00330
Class: Metabolism > Amino acid metabolism

Modules complete in this genome:
  Proline degradation, proline => glutamate (M00970)
  Proline metabolism (M00972)
